Polypeptide chain elongation in Bifidobacterium castoris

Class: Protein biosynthesis. Proteins placed by automatic annotation (unreviewed entries).

Other members. Genes: efp (D2E22_0906, A0A430F875)
